Path2Models BMID000000141085: Glycosylphosphatidylinositol(GPI)-anchor biosynthesis
Organism: Emericella nidulans (strain FGSC A4 / ATCC 38163 / CBS 112.46 / NRRL 194 / M139)
9 reactions and 10 genes.
The model assigns no subsystems; reactions are grouped by the KEGG pathway of their KEGG reaction, so a group may be only a fragment of its pathway. Arrows are two-way because the pipeline did not curate directions.

reaction | equation | compartment | EC | gene rule | PMID
MNXR59963_i: R05916_c | UDP + MNXM9315 <=> UDP-N-acetyl-alpha-D-glucosamine(2-) + a 1-phosphatidyl-1D-myo-inositol | intracellular | 2.4.1.198 | AN8070_2 or AN0636_2 | -
MNXR16366_i | H2O + MNXM9315 <=> acetate + MNXM7902 | intracellular | 3.5.1.89 | AN0049_2 | -
MNXR16367_i: R05918_c | CoA + MNXM9282 <=> MNXM7902 + palmitoyl-CoA | intracellular | 2.3.-.- | AN0827_2 | -
MNXR36236_i: R05919_c | Dolichyl phosphate + MNXM9293 <=> Dolichyl phosphate D-mannose + MNXM9282 | intracellular | - | AN3370_2 | -
MNXR36238_i: R05922_c | Dolichyl phosphate D-mannose + MNXM9301 <=> MNXM7903 + Dolichyl phosphate | intracellular | 2.4.1.- | AN1811_2 | -
MNXR60657_i | sn-glycero-3-phosphoethanolamine zwitterion + MNXM7903 <=> MNXM13348 + 1,2-diacyl-sn-glycerol | intracellular | - | AN6589_2 | -
MNXR59964_i | 1,2-diacyl-sn-glycerol + MNXM9300 <=> sn-glycero-3-phosphoethanolamine zwitterion + MNXM9293 | intracellular | 2.7.-.- | AN7049_2 | -
MNXR59966_i | sn-glycero-3-phosphoethanolamine zwitterion + MNXM9331 <=> MNXM13363 + 1,2-diacyl-sn-glycerol | intracellular | 2.7.-.- | AN6496_2 | -
MNXR36357_i | Dolichyl phosphate + MNXM9266 <=> Dolichyl phosphate D-mannose + MNXM7903 | intracellular | - | AN2303_2 | -

Genes: AN8070_2, AN0636_2, AN3370_2, AN0049_2, AN1811_2, AN7049_2, AN6589_2, AN0827_2, AN2303_2, AN6496_2